MapMan bin: RNA biosynthesis > organelle machinery > RNA polymerase activities > plastid-encoded RNA polymerase (PEP) complex > regulatory co-factor components > component TAC16
Species: Marchantia polymorpha
Database: MapMan bin assignment (MapMan store resource 538)
Identifier: 15.6.1.2.3.5
Parent bin: RNA biosynthesis > organelle machinery > RNA polymerase activities > plastid-encoded RNA polymerase (PEP) complex > regulatory co-factor components

Genes assigned to this bin (1):
- mapoly0154s0018
